Target: Ulk1
Organism: Mus musculus (translated from human by orthology)
Evidence: text mining, prediction, high-throughput screens or automatic expansion of pathway diagrams; not curated as such by hand
Identifier: O70405
Protein name: Serine/threonine-protein kinase ULK1

Text-mined or predicted regulation:
1. Phosphorylation at Ser317 by Ulk1 [REACH, Sparser; PMID 26440941, 28401008]; Mtor [REACH; PMID 31752345]; Prkca [REACH; PMID 30230261]; Serpinf1 [REACH; PMID 30230261]; Map3k7 [REACH; PMID 29752434]; Brsk2 [REACH, Sparser; PMID 32985588]; Il33 [REACH; PMID 33104171]
2. Phosphorylation at Ser467 by Mtor [REACH]
3. Phosphorylation at Ser555 by Stk11 [REACH; PMID 24119841, 25728766]; Ulk1 [REACH; PMID 31208283]; Pld2 [REACH; PMID 25475140]; Ifnb1 [REACH, Sparser; PMID 25892232]; Gabarapl1 [REACH; PMID 28915569]; Tnf [REACH; PMID 29054406]; Htt [REACH; PMID 24449471]; Trim28 [REACH, Sparser; PMID 25679763]; Cd55 [REACH, Sparser; PMID 23527250]; Cd55b [REACH, Sparser; PMID 23527250]; Il15 [REACH, Sparser; PMID 30022064]; Ppp6c [REACH; PMID 30022064]; Agt [REACH; PMID 25625009]; Timd4 [REACH; PMID 26211834]; Mcoln1 [REACH; PMID 31822666]; Cacna2d3 [REACH; PMID 30327467]; Calb2 [Sparser; PMID 23527250]; Aurkb [Sparser; PMID 32990233]; Mtor [REACH]
4. Phosphorylation at Ser637 by Ppm1d [REACH; PMID 27670885]
5. Phosphorylation at Ser757 by Ulk1 [REACH; PMID 27015562, 28401008, 31208283, 32693121]; Ifnb1 [REACH, Sparser; PMID 25892232, 27068414]; Rps6kb1 [REACH; PMID 31208283, 34820368]; Ins1 [REACH, Sparser; PMID 26614120, 30070610]; Ins2 [REACH, Sparser; PMID 26614120, 30070610]; Gabarapl1 [REACH; PMID 28915569]; Tnf [REACH; PMID 30546074]; Trim28 [REACH; PMID 25679763]; Rptor [Sparser; PMID 24119841]; Mlst8 [Sparser; PMID 24119841]; Eng [REACH; PMID 28124127]; Pld1 [REACH; PMID 25475140]; Grm5 [REACH; PMID 29631635]; Atm [REACH; PMID 27903966]; Lif [REACH; PMID 26775702]; Tdrd7 [REACH; PMID 29381763]; Cib1 [REACH; PMID 31983731]; Rb1cc1 [REACH; PMID 28098577]; Trem2 [REACH; PMID 28802038]; Raf1 [Sparser; PMID 33066037]